Organism: Brassica napus
Source: MapMan bin assignment (PLAZA 5.0)

Genes assigned to this bin (3):
- C07p04470
- A06p33240
- C03p59210

MapMan bin: Cytoskeleton organisation > actin and tubulin folding > post-CCT Tubulin folding pathway > tubulin folding cofactor (ARL2)
Identifier: 20.3.3.2
Parent bin: Cytoskeleton organisation > actin and tubulin folding > post-CCT Tubulin folding pathway
